Organism: Deinococcus peraridilitoris DSM 19664. Proteins placed by automatic annotation (unreviewed entries).

Sub-pathway: D-alanine from L-alanine
Step 1 of 1: alanine racemase (EC 5.1.1.1). Genes: Deipe_0373 (K9ZWE9)
  L-alanine = D-alanine [RHEA:20249]

Pathway: D-alanine biosynthesis (amino-acid biosynthesis) in Deinococcus peraridilitoris DSM 19664.
